Tyrosine, Tryptophan, and Phenylalanine Metabolism in Salinimicrobium catena CGMCC 1 6101
Subsystem of EMBL GEMs Salinimicrobium catena CGMCC 1 6101, a genome-scale metabolic model of Salinimicrobium catena CGMCC 1 6101. It holds 20 reactions and 20 genes.
The model file names no subsystems; reactions are grouped by the subsystem or pathway that their identifiers have in BiGG, VMH, KEGG or MetaCyc, so a group may be only a fragment of its pathway.

1. 3-deoxy-D-arabino-heptulosonate 7-phosphate synthetase, EC 2.5.1.54
   D-Erythrose 4-phosphate + H2O + Phosphoenolpyruvate → 2-Dehydro-3-deoxy-D-arabino-heptonate 7-phosphate + Phosphate  (cytosol)
   Genes: WP_093113884.1

2. 3-dehydroquinate synthase, EC 4.2.3.4
   2-Dehydro-3-deoxy-D-arabino-heptonate 7-phosphate → 3-Dehydroquinate + Phosphate  (cytosol)
   Genes: WP_093112788.1 or WP_093114463.1

3. 3-dehydroquinate dehydratase, irreversible, EC 4.2.1.10
   3-Dehydroquinate → 3-Dehydroshikimate + H2O  (cytosol)
   Genes: WP_093114247.1

4. Shikimate dehydrogenase, EC 1.1.1.282
   3-Dehydroshikimate + H+ + NADPH ⇌ NADP+ + Shikimate  (cytosol)
   Genes: WP_093114224.1

5. Shikimate kinase, EC 2.7.1.71
   ATP + Shikimate → ADP + H+ + Shikimate 5-phosphate  (cytosol)
   Genes: WP_093114463.1

6. 3-phosphoshikimate 1-carboxyvinyltransferase, EC 2.5.1.19
   Phosphoenolpyruvate + Shikimate 5-phosphate ⇌ 5-O-(1-Carboxyvinyl)-3-phosphoshikimate + Phosphate  (cytosol)
   Genes: WP_093113873.1

7. Chorismate synthase, EC 4.2.3.5
   5-O-(1-Carboxyvinyl)-3-phosphoshikimate → Chorismate + Phosphate  (cytosol)
   Genes: WP_093112688.1

8. Anthranilate synthase, EC 4.1.3.27
   Chorismate + L-Glutamine → Anthranilate + L-Glutamate + H+ + Pyruvate  (cytosol)
   Genes: WP_093113558.1 or WP_093113560.1 or (WP_093113559.1 and WP_093113560.1)

9. Anthranilate phosphoribosyltransferase, EC 2.4.2.18
   Anthranilate + 5-Phospho-alpha-D-ribose 1-diphosphate → Diphosphate + N-(5-Phospho-D-ribosyl)anthranilate  (cytosol)
   Genes: WP_093113558.1 or WP_093113560.1

10. Phosphoribosylanthranilate isomerase (irreversible), EC 5.3.1.24
   N-(5-Phospho-D-ribosyl)anthranilate → 1-(2-Carboxyphenylamino)-1-deoxy-D-ribulose 5-phosphate  (cytosol)
   Genes: WP_093113671.1

11. Indole-3-glycerol-phosphate synthase, EC 4.1.1.48
   1-(2-Carboxyphenylamino)-1-deoxy-D-ribulose 5-phosphate + H+ → C'-(3-Indolyl)-glycerol 3-phosphate + CO2 + H2O  (cytosol)
   Genes: WP_093113557.1 or WP_093113671.1

12. Tryptophan synthase (indoleglycerol phosphate), EC 4.2.1.20
   C'-(3-Indolyl)-glycerol 3-phosphate + L-Serine → Glyceraldehyde 3-phosphate + H2O + L-Tryptophan  (cytosol)
   Genes: WP_093113555.1

13. Tryptophan synthase (indoleglycerol phosphate), EC 4.2.1.20
   C'-(3-Indolyl)-glycerol 3-phosphate → Glyceraldehyde 3-phosphate + Indole  (cytosol)
   Genes: WP_093113555.1

14. Tryptophan synthase (indole), EC 4.2.1.20
   Indole + L-Serine → H2O + L-Tryptophan  (cytosol)
   Genes: WP_093113556.1

15. Phenylalanine transaminase, EC 2.6.1.9
   2-Oxoglutarate + L-Phenylalanine ⇌ L-Glutamate + Phenylpyruvate  (cytosol)
   Genes: WP_093111685.1 or WP_093113738.1 or WP_093113799.1

16. Tyrosine transaminase, EC 2.6.1.1, 2.6.1.5, 2.6.1.57
   2-Oxoglutarate + L-Tyrosine ⇌ 3-(4-Hydroxyphenyl)pyruvate + L-Glutamate  (cytosol)
   Genes: WP_093111685.1 or WP_093113738.1 or WP_093113799.1

17. Indolepyruvate ferredoxin oxidoreductase (phenylpyvurate)
   CoA + Phenylpyruvate + Ferredoxin (oxidized form 4:2) ⇌ CO2 + H+ + Phenylacetyl-CoA + Ferredoxin (reduced form 4:2)  (cytosol)
   Genes: WP_093113736.1 and WP_093113737.1

18. Indolepyruvate ferredoxin oxidoreductase
   CoA + Indolepyruvate + Ferredoxin (oxidized form 4:2) ⇌ CO2 + H+ + Ferredoxin (reduced form 4:2) + S-2-(indol-3-yl)acetyl-CoA  (cytosol)
   Genes: WP_093113736.1 and WP_093113737.1

19. Chorismate mutase, EC 5.4.99.5
   Chorismate → Prephenate  (cytosol)
   Genes: WP_093113884.1 or WP_093113886.1

20. Prephenate dehydratase, EC 4.2.1.91
   H+ + Prephenate → CO2 + H2O + Phenylpyruvate  (cytosol)
   Genes: WP_093113886.1

Genes: WP_093113558.1, WP_093113560.1, WP_093113559.1, WP_093113884.1, WP_093113886.1, WP_093112688.1, WP_093112788.1, WP_093114463.1, WP_093114247.1, WP_093113557.1, WP_093113671.1, WP_093113736.1, WP_093113737.1, WP_093111685.1, WP_093113738.1, WP_093113799.1, WP_093113873.1, WP_093114224.1, WP_093113555.1, WP_093113556.1